EMBL GEMs Prevotella saccharolytica JCM 17484: Amino Acid Metabolism
Organism: Prevotella saccharolytica JCM 17484
4 reactions and 3 genes.
The model file names no subsystems; reactions are grouped by the subsystem or pathway that their identifiers have in BiGG, VMH, KEGG or MetaCyc, so a group may be only a fragment of its pathway.

- L-Aspartate 4-semialdehyde + H+ + Nicotinamide adenine dinucleotide phosphate - reduced + Putrescine -> H2O + Nicotinamide adenine dinucleotide phosphate + Carboxyspermidine in the cytosol. Carboxyspermidine dehydrogenase (EC 1.5.1.43), encoded by WP_025797193.1.
- H+ + Carboxyspermidine -> CO2 + Spermidine in the cytosol. Carboxynorspermidine decarboxylase (EC 4.1.1.96), no gene assigned.
- Glyceraldehyde 3-phosphate + L-Glutamine + Alpha-D-Ribose 5-phosphate -> L-Glutamate + H+ + 3 H2O + Phosphate + Pyridoxal 5'-phosphate in the cytosol. Pyridoxal-5-phosphate synthase, encoded by WP_025798841.1 and WP_025798843.1.
- N2-Acetyl-L-ornithine + L-Glutamate <-> N-Acetyl-L-glutamate + Ornithine in the cytosol. Ornithine transacetylase (EC 2.3.1.35), no gene assigned.